Carnitine biosynthesis in Neogobius melanostomus

Class: Amine and polyamine biosynthesis. Proteins placed by automatic annotation (unreviewed entries).

Member: trimethyllysine dioxygenase (EC 1.14.11.8). Genes: ENSNMLG00000022438.1 (A0A8C6UF39)
  N(6),N(6),N(6)-trimethyl-L-lysine + 2-oxoglutarate + O2 = (3S)-3-hydroxy-N(6),N(6),N(6)-trimethyl-L-lysine + succinate + CO2 [RHEA:14181]
Member: gamma-butyrobetaine dioxygenase (EC 1.14.11.1). Genes: ENSNMLG00000009913.1 (A0A8C6T1M4)
  4-(trimethylamino)butanoate + 2-oxoglutarate + O2 = carnitine + succinate + CO2 [RHEA:24028]
